Organism: Methylorubrum extorquens AM1. Proteins placed by automatic annotation (unreviewed entries).

Sub-pathway: (S)-dihydroorotate from bicarbonate
Step 1 of 3: carbamoyl-phosphate synthase (glutamine-hydrolyzing) (EC 6.3.5.5); glutaminase (EC 3.5.1.2). Genes: carA (MexAM1_META1p0440, C5AT73)
  hydrogencarbonate + L-glutamine + 2 ATP + H2O = carbamoyl phosphate + L-glutamate + 2 ADP + phosphate + 2 H(+) [RHEA:18633]
  L-glutamine + H2O = L-glutamate + NH4(+) [RHEA:15889]
Step 1 of 3: carbamoyl-phosphate synthase (glutamine-hydrolyzing) (EC 6.3.5.5); carbamoyl-phosphate synthase (ammonia) (EC 6.3.4.16). Genes: carB (MexAM1_META1p0858, C5AWF1)
  hydrogencarbonate + L-glutamine + 2 ATP + H2O = carbamoyl phosphate + L-glutamate + 2 ADP + phosphate + 2 H(+) [RHEA:18633]
  hydrogencarbonate + NH4(+) + 2 ATP = carbamoyl phosphate + 2 ADP + phosphate + 2 H(+) [RHEA:18029]
Step 2 of 3: aspartate carbamoyltransferase (EC 2.1.3.2). Genes: pyrB (MexAM1_META1p3527, C5AYG3)
  carbamoyl phosphate + L-aspartate = N-carbamoyl-L-aspartate + phosphate + H(+) [RHEA:20013]

Sub-pathway: orotate from (S)-dihydroorotate (quinone route)
Step 1 of 1: dihydroorotate dehydrogenase (quinone) (EC 1.3.5.2). Genes: pyrD (MexAM1_META1p2095, C5B2N7)
  (S)-dihydroorotate + a quinone = orotate + a quinol [RHEA:30187]

Sub-pathway: UMP from orotate
Step 1 of 2: orotate phosphoribosyltransferase (EC 2.4.2.10). Genes: pyrE (MexAM1_META1p3406, C5AY44)
  orotidine 5'-phosphate + diphosphate = orotate + 5-phospho-alpha-D-ribose 1-diphosphate [RHEA:10380]
Step 2 of 2: orotidine-5'-phosphate decarboxylase (EC 4.1.1.23). Genes: pyrF (MexAM1_META1p1411, C5AZD9)
  orotidine 5'-phosphate + H(+) = UMP + CO2 [RHEA:11596]

Pathway: UMP biosynthesis via de novo pathway (pyrimidine metabolism) in Methylorubrum extorquens AM1.
